Organism: Microchloropsis gaditana. Proteins placed by automatic annotation (unreviewed entries).

Other members. Genes: Naga_100173g2 (W7UAV2)

Pathway: urea degradation (nitrogen metabolism) in Microchloropsis gaditana.
